Organism: Utricularia gibba
Source: MapMan bin assignment (PLAZA 5.0)

Superoxide dismutase activities (9):
unitig_0.g1833, unitig_22.g5478, unitig_22.g6934, unitig_32.g10787, unitig_46.g18756, unitig_736.g22963, unitig_744.g24326, unitig_748.g8366, unitig_90.g27576

Catalase (1):
unitig_578.g16230

Glutathione peroxidase (4):
unitig_26.g9703 unitig_0.g2181 unitig_749.g13769 unitig_748.g8102

MapMan bin: Redox homeostasis > enzymatic reactive oxygen scavenging
Identifier: 10.2
Parent bin: Redox homeostasis
Child terms with annotated genes: Redox homeostasis > enzymatic reactive oxygen scavenging > superoxide dismutase activities (9); Redox homeostasis > enzymatic reactive oxygen scavenging > catalase (1); Redox homeostasis > enzymatic reactive oxygen scavenging > glutathione peroxidase (4)
